MapMan bin: Amino acid metabolism > biosynthesis > aspartate family > aspartate-derived amino acids > homoserine kinase
Species: Eragrostis curvula
Database: MapMan bin assignment (PLAZA 5.0)
Identifier: 4.1.2.2.5
Parent bin: Amino acid metabolism > biosynthesis > aspartate family > aspartate-derived amino acids

Genes assigned to this bin (2):
- EJB05_19073
- EJB05_29981
